A KEGG organism pathway
Organism: Candidatus Endomicrobiellum trichonymphae Rs-D17 genomovar Ri2008 (Prokaryotes > Bacteria > Elusimicrobiota > Endomicrobiellum)
Derived from the reference map by orthology, which does not show that the pathway is active here.
Only part of this genome's gene assignments is listed here.

## Genes
  TGRD_230: large subunit ribosomal protein L1 [K02863]
  TGRD_072: large subunit ribosomal protein L10 [K02864]
  TGRD_092: large subunit ribosomal protein L14 [K02874]
  TGRD_100: large subunit ribosomal protein L15 [K02876]
  TGRD_089: large subunit ribosomal protein L16 [K02878]
  TGRD_110: large subunit ribosomal protein L17 [K02879]
  TGRD_098: large subunit ribosomal protein L18 [K02881]
  TGRD_085: large subunit ribosomal protein L2 [K02886]
  TGRD_525: large subunit ribosomal protein L21 [K02888]
  TGRD_087: large subunit ribosomal protein L22 [K02890]
  TGRD_084: large subunit ribosomal protein L23 [K02892]
  TGRD_093: large subunit ribosomal protein L24 [K02895]
  TGRD_598: large subunit ribosomal protein L28 [K02902]
  TGRD_090: large subunit ribosomal protein L29 [K02904]
  TGRD_082: large subunit ribosomal protein L3 [K02906]
  TGRD_182: UDP-N-acetylmuramoylalanine-D-glutamate ligase [K02909]
  TGRD_606: signal peptidase II [K02911]
  TGRD_226: large subunit ribosomal protein L33 [K02913]
  TGRD_046: large subunit ribosomal protein L34 [K02914]
  TGRD_289: fumarate hydratase beta subunit [K02916]
  TGRD_105: large subunit ribosomal protein L36 [K02919]
  TGRD_083: large subunit ribosomal protein L4 [K02926]
  TGRD_094: large subunit ribosomal protein L5 [K02931]
  TGRD_073: large subunit ribosomal protein L7/L12 [K02935]
  TGRD_107: small subunit ribosomal protein S11 [K02948]
  TGRD_076: small subunit ribosomal protein S12 [K02950]
  TGRD_106: small subunit ribosomal protein S13 [K02952]
  TGRD_095: small subunit ribosomal protein S14 [K02954]
  TGRD_165: carbamoyl-phosphate synthase arginine-specific large chain [K02956]
  TGRD_022: small subunit ribosomal protein S16 [K02959]
  TGRD_091: small subunit ribosomal protein S17 [K02961]
  TGRD_358: small subunit ribosomal protein S18 [K02963]
  TGRD_086: small subunit ribosomal protein S19 [K02965]
  TGRD_398: small subunit ribosomal protein S2 [K02967]
  TGRD_241: DNA primase [K02970]
  TGRD_088: small subunit ribosomal protein S3 [K02982]
  TGRD_108: small subunit ribosomal protein S4 [K02986]
  TGRD_099: small subunit ribosomal protein S5 [K02988]
  TGRD_078: small subunit ribosomal protein S7 [K02992]
  TGRD_096: small subunit ribosomal protein S8 [K02994]
  TGRD_678: 30S ribosomal protein S9 [K02996]

This pathway is Ribosome - Candidatus Endomicrobiellum trichonymphae Rs-D17 genomovar Ri2008.
KEGG pathway rsd03010
Class: Genetic Information Processing > Translation
